EMBL GEMs Polaribacter vadi LPB0003: Pentose phosphate pathway
Organism: Polaribacter vadi LPB0003
11 reactions and 13 genes.
The model file names no subsystems; reactions are grouped by the subsystem or pathway that their identifiers have in BiGG, VMH, KEGG or MetaCyc, so a group may be only a fragment of its pathway.

reaction | equation | compartment | EC | gene rule | PMID
EDA: 2-dehydro-3-deoxy-phosphogluconate aldolase | 2-Dehydro-3-deoxy-D-gluconate 6-phosphate => Glyceraldehyde 3-phosphate + Pyruvate | cytosol | 4.1.2.55 | WP_065319803.1 | -
TALA: Transaldolase | Glyceraldehyde 3-phosphate + Sedoheptulose 7-phosphate <=> D-Erythrose 4-phosphate + D-Fructose 6-phosphate | cytosol | 2.2.1.2 | WP_065319423.1 or WP_065320664.1 | -
FBA3: Sedoheptulose 1,7-bisphosphate D-glyceraldehyde-3-phosphate-lyase | Sedoheptulose 1,7-bisphosphate <=> Dihydroxyacetone phosphate + D-Erythrose 4-phosphate | cytosol | 4.1.2.13 | WP_065320591.1 | -
TKT2: Transketolase | D-Erythrose 4-phosphate + D-Xylulose 5-phosphate <=> D-Fructose 6-phosphate + Glyceraldehyde 3-phosphate | cytosol | 2.2.1.1 | (WP_065318124.1 and WP_065318255.1) or (WP_065319575.1 and WP_065319576.1) | -
TKT1: Transketolase | Alpha-D-Ribose 5-phosphate + D-Xylulose 5-phosphate <=> Glyceraldehyde 3-phosphate + Sedoheptulose 7-phosphate | cytosol | 2.2.1.1 | (WP_065318124.1 and WP_065318255.1) or (WP_065319575.1 and WP_065319576.1) | -
PFK_3: Phosphofructokinase (s7p) | ATP + Sedoheptulose 7-phosphate => ADP + H+ + Sedoheptulose 1,7-bisphosphate | cytosol | 2.7.1.11 | WP_065319228.1 | -
G6PBDH: Beta-D-Glucose-6-phosphate NADP+ 1-oxoreductase | NADP+ + Beta D glucose 6 phosphate => 6-phospho-D-glucono-1,5-lactone + H+ + NADPH | cytosol | 1.1.1.49 | - | -
PGL: 6-phosphogluconolactonase | 6-phospho-D-glucono-1,5-lactone + H2O => 6-Phospho-D-gluconate + H+ | cytosol | 3.1.1.31 | WP_065318648.1 | -
GND: Phosphogluconate dehydrogenase | 6-Phospho-D-gluconate + NADP+ => CO2 + NADPH + D-Ribulose 5-phosphate | cytosol | 1.1.1.44 | WP_065319415.1 | -
RPE: Ribulose 5-phosphate 3-epimerase | D-Ribulose 5-phosphate <=> D-Xylulose 5-phosphate | cytosol | 5.1.3.1 | WP_065317773.1 | -
RPI: Ribose-5-phosphate isomerase | Alpha-D-Ribose 5-phosphate <=> D-Ribulose 5-phosphate | cytosol | 5.3.1.6 | WP_065319619.1 | -

Genes: WP_065319803.1, WP_065320591.1, WP_065319415.1, WP_065319228.1, WP_065318648.1, WP_065317773.1, WP_065319619.1, WP_065319423.1, WP_065320664.1, WP_065318124.1, WP_065318255.1, WP_065319575.1, WP_065319576.1